Pathway: Oxidative phosphorylation - Vicia villosa (hairy vetch)
KEGG pathway vvo00190
Organism: Vicia villosa (hairy vetch) (Eukaryotes > Plants > Eudicots > Pea family)
Genes are placed on KEGG's reference pathway by orthology. The organism may not use every step.
Class: Metabolism > Energy metabolism

Reactions
- Succinate + Quinone => Fumarate + Hydroquinone. Quinone + Succinate <=> Hydroquinone + Fumarate (R02164, EC 1.3.5.1). Catalysed by succinate dehydrogenase (ubiquinone) flavoprotein subunit: 131608228, 131632260, 131652101; succinate dehydrogenase (ubiquinone) iron-sulfur subunit: 131609094, 131635958; succinate dehydrogenase (ubiquinone) cytochrome b560 subunit: 131601757, 131603890, 131631042, 131639015; succinate dehydrogenase (ubiquinone) subunit 4: 131616831, 131633972, 131661739.
- Ubiquinone + NADH + H+ => Ubiquinol + NAD+. Ubiquinone + NADH + H+ + 4 H+ <=> Ubiquinol + NAD+ + 4 H+ (R11945, EC 7.1.1.2). Catalysed by NADH-ubiquinone oxidoreductase chain 2: 131634065; NADH-ubiquinone oxidoreductase chain 4: 131637807; NADH-ubiquinone oxidoreductase chain 5: 131637795; NADH-ubiquinone oxidoreductase chain 6: 131634064; NADH dehydrogenase (ubiquinone) Fe-S protein 3: 131637798; NADH dehydrogenase (ubiquinone) Fe-S protein 7: 131660778; NADH dehydrogenase (ubiquinone) Fe-S protein 8: 131618045; NADH dehydrogenase (ubiquinone) flavoprotein 1: 131596016; NADH dehydrogenase (ubiquinone) flavoprotein 2: 131654066; NAD(P)H-quinone oxidoreductase subunit 4: 131638188; NAD(P)H-quinone oxidoreductase subunit H: 131642310; NAD(P)H-quinone oxidoreductase subunit K: 131642309.
- Ubiquinone + Succinate <=> Ubiquinol + Fumarate (R13223, EC 1.3.5.1). Catalysed by succinate dehydrogenase (ubiquinone) flavoprotein subunit: 131608228, 131632260, 131652101; succinate dehydrogenase (ubiquinone) iron-sulfur subunit: 131609094, 131635958.

Other genes on the map
- 131613711: cytochrome b-like [K00412]
- 131613715: cytochrome b-like [K00412]
- 131613717: cytochrome b-like [K00412]
- 131625365: cytochrome b-c1 complex subunit 6-1, mitochondrial [K00416]
- 131596258: ubiquinol-cytochrome c reductase subunit 7 [K00417]
- 131610969: ubiquinol-cytochrome c reductase subunit 9 [K00419]
- 131610792: soluble inorganic pyrophosphatase 1 [K01507; EC 3.6.1.1]
- 131618238: soluble inorganic pyrophosphatase 1-like [K01507; EC 3.6.1.1]
- 131625587: ATP synthase subunit a, chloroplastic [K02108]
- 131639999: F-type H+/Na+-transporting ATPase subunit beta [K02112; EC 7.1.2.2, 7.2.2.1]
- 131656619: ATP synthase gamma chain, chloroplastic-like [K02115]
- 131637797: F-type H+-transporting ATPase subunit a [K02126]
- 131637804: F-type H+-transporting ATPase subunit c [K02128]
- 131637794: F-type H+-transporting ATPase subunit alpha [K02132]
- 131643286: ATP synthase subunit beta, mitochondrial [K02133; EC 7.1.2.2]
- 131643287: ATP synthase subunit beta, mitochondrial-like [K02133; EC 7.1.2.2]
- 131652756: ATP synthase subunit epsilon, mitochondrial [K02135]
- 131627900: F-type H+-transporting ATPase subunit gamma [K02136]
- 131613514: F-type H+-transporting ATPase subunit d [K02138]
- 131603786: uncharacterized protein LOC131603786 [K02140]
- 131654192: uncharacterized protein LOC131654192 [K02140]
- 131601048: V-type H+-transporting ATPase subunit A [K02145; EC 7.1.2.2]
- 131609825: V-type H+-transporting ATPase subunit C [K02148]
- 131601116: V-type H+-transporting ATPase subunit D [K02149]
- 131652482: V-type proton ATPase subunit E-like [K02150]
- 131603008: V-type H+-transporting ATPase subunit F [K02151]
- 131626749: V-type proton ATPase subunit a1-like [K02154]
- 131602120: V-type proton ATPase 16 kDa proteolipid subunit-like [K02155]
- 131640643: V-type proton ATPase 16 kDa proteolipid subunit-like [K02155]
- 131637793: cytochrome c oxidase subunit 1 [K02256; EC 7.1.1.9]
- 131622079: cytochrome c oxidase assembly protein COX11, mitochondrial-like [K02258]
- 131615674: heme a synthase [K02259; EC 1.17.99.9]
- 131637796: cytochrome c oxidase subunit 2 [K02261]
- 131601181: cytochrome c oxidase subunit 5b-1, mitochondrial-like [K02265]
- 131606849: cytochrome c oxidase subunit 6a, mitochondrial-like [K02266]
- 131657535: V-type proton ATPase subunit c''2-like [K03661]
- 131638781: NADH dehydrogenase (ubiquinone) Fe-S protein 4 [K03937]
- 131610831: NADH dehydrogenase (ubiquinone) Fe-S protein 5 [K03938]
- 131596643: NADH dehydrogenase (ubiquinone) 1 alpha subcomplex subunit 1 [K03945]
- 131624928: probable NADH dehydrogenase [ubiquinone] 1 alpha subcomplex subunit 5, mitochondrial [K03949]
- 131616758: NADH dehydrogenase (ubiquinone) 1 alpha subcomplex subunit 6 [K03950]
- 131616709: NADH dehydrogenase (ubiquinone) 1 alpha subcomplex subunit 8 [K03952]
- 131644499: NADH dehydrogenase (ubiquinone) 1 alpha subcomplex subunit 9 [K03953]
- 131626426: acyl carrier protein 3, mitochondrial [K03955]
- 131642228: NADH dehydrogenase (ubiquinone) 1 beta subcomplex subunit 7 [K03963]
- 131594336: NADH dehydrogenase (ubiquinone) 1 beta subcomplex subunit 10 [K03966]
- 131612189: cytochrome c-2-like [K08738]
- 131618026: NADH dehydrogenase (ubiquinone) 1 alpha subcomplex subunit 12 [K11352]
- 131595844: NADH dehydrogenase (ubiquinone) 1 alpha subcomplex subunit 13 [K11353]

Modules complete in this genome
- Succinate dehydrogenase (ubiquinone) (M00148)
- Cytochrome bc1 complex respiratory unit (M00151)
